Clusters of the STRING functional association network
Organism: Panicum hallii var. hallii

Mixed, incl. Calcineurin-like phosphoesterase superfamily domain, and Folate-biopterin transporter: GQ55_4G316200, GQ55_2G105900, GQ55_2G336900, GQ55_1G325700, GQ55_1G325100
Mostly uncharacterized, incl. Reversibly glycosylated polypeptide, and Protein of unknown function DUF3755: GQ55_9G022500, GQ55_9G038800, GQ55_9G166300, GQ55_9G375600, GQ55_9G416600, GQ55_9G444000, GQ55_9G576000, GQ55_8G008200, GQ55_8G016800, GQ55_8G019100, GQ55_8G040100, GQ55_8G235500, GQ55_7G196500, GQ55_7G196400, GQ55_7G216900, GQ55_7G288900, GQ55_7G316900, GQ55_6G074700, GQ55_6G178600, GQ55_6G180000, GQ55_6G266800, GQ55_5G013800, GQ55_5G085700, GQ55_5G228300, GQ55_5G492100, GQ55_4G120400, GQ55_4G243100, GQ55_3G016000, GQ55_3G142600, GQ55_3G246000, GQ55_3G416300, GQ55_3G420500, GQ55_3G486100, GQ55_2G016600, GQ55_2G043700, GQ55_2G142500, GQ55_2G360300, GQ55_2G428200, GQ55_2G468600, GQ55_1G000100, GQ55_1G285200, GQ55_1G342200
Mixed, incl. Reversibly glycosylated polypeptide, and Chloroquine-resistance transporter-like: GQ55_9G166300, GQ55_9G416600, GQ55_9G576000, GQ55_8G016800, GQ55_8G019100, GQ55_8G235500, GQ55_7G288900, GQ55_7G316900, GQ55_6G074700, GQ55_6G178600, GQ55_6G180000, GQ55_5G013800, GQ55_5G085700, GQ55_5G228300, GQ55_5G492100, GQ55_4G243100, GQ55_3G016000, GQ55_3G246000, GQ55_3G416300, GQ55_3G420500, GQ55_3G486100, GQ55_2G016600, GQ55_2G043700, GQ55_2G428200, GQ55_1G000100, GQ55_1G342200
Mixed, incl. Reversibly glycosylated polypeptide, and Triphosphatase activity: GQ55_9G166300, GQ55_8G016800, GQ55_8G019100, GQ55_8G235500, GQ55_7G316900, GQ55_6G178600, GQ55_6G180000, GQ55_5G085700, GQ55_5G228300, GQ55_5G492100, GQ55_4G243100, GQ55_3G016000, GQ55_3G246000, GQ55_3G416300, GQ55_2G016600, GQ55_2G043700, GQ55_2G428200, GQ55_1G000100, GQ55_1G342200
Mixed, incl. Reversibly glycosylated polypeptide, and Triphosphatase activity: GQ55_9G166300, GQ55_8G016800, GQ55_8G019100, GQ55_7G316900, GQ55_6G178600, GQ55_6G180000, GQ55_5G492100, GQ55_3G016000, GQ55_3G246000, GQ55_3G416300, GQ55_2G016600, GQ55_2G043700, GQ55_2G428200, GQ55_1G342200
Reversibly glycosylated polypeptide, and Protein SPIRAL1-like: GQ55_9G166300, GQ55_7G316900, GQ55_5G492100, GQ55_3G416300, GQ55_2G428200
Mixed, incl. Protein of unknown function DUF2045, and Protein SODIUM POTASSIUM ROOT DEFECTIVE 1-3/ATX1: GQ55_6G178600, GQ55_6G180000, GQ55_3G246000, GQ55_2G016600, GQ55_2G043700
DAHP synthetase, class II, and Heat shock factor: GQ55_9G057200, GQ55_9G394500, GQ55_9G455000, GQ55_6G231600, GQ55_2G438000, GQ55_1G246600
Chloroquine-resistance transporter-like, and THH1/TOM1/TOM3 domain: GQ55_9G416600, GQ55_9G576000, GQ55_7G288900, GQ55_6G074700, GQ55_3G420500
Mixed, incl. Protein of unknown function DUF3755, and ACT domain-containing protein ACR1-12: GQ55_9G022500, GQ55_9G038800, GQ55_9G375600, GQ55_9G444000, GQ55_8G008200, GQ55_8G040100, GQ55_7G196500, GQ55_7G196400, GQ55_7G216900, GQ55_6G266800, GQ55_4G120400, GQ55_3G142600, GQ55_2G142500, GQ55_2G360300, GQ55_1G285200
Mixed, incl. Protein of unknown function DUF3755, and Zinc finger, CCCH-type, TRM13: GQ55_9G022500, GQ55_9G038800, GQ55_9G375600, GQ55_7G196500, GQ55_7G196400, GQ55_7G216900, GQ55_4G120400, GQ55_2G142500
Mixed, incl. High-affinity nitrate transporter, and Domain of unknown function DUF4050: GQ55_8G008200, GQ55_8G040100, GQ55_6G266800, GQ55_3G142600, GQ55_2G360300, GQ55_1G285200
Mixed, incl. cGMP metabolic process, and LEAF RUST 10 DISEASE-RESISTANCE LOCUS RECEPTOR-LIKE PROTEIN KINASE-like 1.1/1.2/1.3/1.4/1.5: GQ55_9G045900, GQ55_8G250600, GQ55_7G130400, GQ55_7G310400, GQ55_3G247000, GQ55_1G125700, GQ55_1G331800, GQ55_1G444800
Mixed, incl. TRIAD supradomain, and Lipid binding protein BPI/LBP: GQ55_9G156900, GQ55_9G156800, GQ55_9G180700, GQ55_9G381500, GQ55_9G434400, GQ55_9G556900, GQ55_8G220900, GQ55_8G224000, GQ55_8G249600, GQ55_8G249500, GQ55_8G249300, GQ55_7G141700, GQ55_7G193100, GQ55_7G266700, GQ55_7G266500, GQ55_7G266900, GQ55_7G342100, GQ55_6G022000, GQ55_6G213200, GQ55_6G213300, GQ55_6G213700, GQ55_6G274100, GQ55_5G045000, GQ55_5G240900, GQ55_5G255500, GQ55_4G129700, GQ55_4G251400, GQ55_4G309000, GQ55_3G152000, GQ55_3G152100, GQ55_3G481100, GQ55_2G138900, GQ55_2G257800, GQ55_2G257900, GQ55_2G265600, GQ55_2G271000, GQ55_2G298300, GQ55_2G353600, GQ55_1G268300, GQ55_1G349500, GQ55_1G349400, GQ55_1G363000, GQ55_1G364900, GQ55_1G419000
TRIAD supradomain, and Xaa-Pro dipeptidyl-peptidase-like domain: GQ55_9G156900, GQ55_9G156800, GQ55_9G381500, GQ55_9G556900, GQ55_8G224000, GQ55_8G249600, GQ55_8G249500, GQ55_8G249300, GQ55_7G193100, GQ55_7G266700, GQ55_7G266500, GQ55_7G266900, GQ55_6G022000, GQ55_6G213200, GQ55_6G213300, GQ55_6G213700, GQ55_6G274100, GQ55_5G045000, GQ55_5G240900, GQ55_5G255500, GQ55_4G129700, GQ55_4G309000, GQ55_3G152000, GQ55_3G152100, GQ55_3G481100, GQ55_2G138900, GQ55_2G257800, GQ55_2G257900, GQ55_2G265600, GQ55_2G353600, GQ55_1G268300, GQ55_1G349500, GQ55_1G349400, GQ55_1G364900
TRIAD supradomain: GQ55_9G156900, GQ55_9G156800, GQ55_9G556900, GQ55_8G249600, GQ55_8G249500, GQ55_8G249300, GQ55_7G193100, GQ55_7G266700, GQ55_7G266500, GQ55_7G266900, GQ55_6G213200, GQ55_6G213300, GQ55_6G213700, GQ55_6G274100, GQ55_5G255500, GQ55_4G309000, GQ55_3G481100, GQ55_2G138900, GQ55_2G257900, GQ55_2G265600, GQ55_2G353600, GQ55_1G268300, GQ55_1G349500, GQ55_1G349400, GQ55_1G364900
E3 ubiquitin ligase RBR family: GQ55_9G156900, GQ55_9G156800, GQ55_9G556900, GQ55_8G249600, GQ55_8G249500, GQ55_8G249300, GQ55_7G193100, GQ55_6G213200, GQ55_6G213300, GQ55_6G213700, GQ55_6G274100, GQ55_5G255500, GQ55_4G309000, GQ55_3G481100, GQ55_2G257900, GQ55_2G265600, GQ55_2G353600, GQ55_1G268300, GQ55_1G364900
In Between Ring fingers, and Ariadne domain: GQ55_9G156900, GQ55_9G156800, GQ55_9G556900, GQ55_8G249600, GQ55_8G249500, GQ55_6G213300, GQ55_6G213700, GQ55_6G274100, GQ55_4G309000, GQ55_3G481100, GQ55_2G257900, GQ55_2G353600, GQ55_1G268300
In Between Ring fingers, and Protein polyubiquitination: GQ55_9G156900, GQ55_9G556900, GQ55_8G249600, GQ55_8G249500, GQ55_6G213300, GQ55_4G309000, GQ55_1G268300
Mixed, incl. Shikimate kinase, and Protein CHAPERONE-LIKE PROTEIN OF POR1-like: GQ55_9G381500, GQ55_8G224000, GQ55_6G022000, GQ55_5G045000, GQ55_2G257800
Mixed, incl. Lipid binding protein BPI/LBP, and SPARK domain: GQ55_8G220900, GQ55_7G141700, GQ55_7G342100, GQ55_2G271000, GQ55_2G298300, GQ55_1G363000
Mixed, incl. Detection of hormone stimulus, and Zinc/iron permease, fungal/plant: GQ55_9G219000, GQ55_7G280300, GQ55_5G444000, GQ55_4G350900, GQ55_2G424800
Mixed, incl. EGF domain, unclasssified subfamily, and Malectin-like domain: GQ55_7G106900, GQ55_3G090900, GQ55_3G144700, GQ55_3G196700, GQ55_3G472400
SNARE complex, and Dsl1/NZR complex: GQ55_9G143600, GQ55_9G171300, GQ55_9G176100, GQ55_9G277600, GQ55_9G637000, GQ55_9G645300, GQ55_8G039700, GQ55_8G205600, GQ55_7G087800, GQ55_7G164600, GQ55_7G164800, GQ55_7G189000, GQ55_7G222600, GQ55_7G225500, GQ55_7G271100, GQ55_7G285100, GQ55_6G110800, GQ55_6G204900, GQ55_6G267100, GQ55_6G293100, GQ55_5G009000, GQ55_5G008400, GQ55_5G027900, GQ55_5G079200, GQ55_5G161700, GQ55_5G187900, GQ55_5G269500, GQ55_5G275900, GQ55_5G393000, GQ55_5G430800, GQ55_5G501300, GQ55_5G534700, GQ55_5G541000, GQ55_4G098500, GQ55_4G273000, GQ55_4G359000, GQ55_4G362300, GQ55_3G061300, GQ55_3G112200, GQ55_3G199800, GQ55_3G427100, GQ55_2G023100, GQ55_2G202700, GQ55_2G308100, GQ55_2G481900, GQ55_1G021900, GQ55_1G082100, GQ55_1G317600, GQ55_1G327800, GQ55_1G327400, GQ55_1G327900, GQ55_1G328300, GQ55_1G355200, GQ55_1G388300, GQ55_1G441800, GQ55_1G445200
SNARE complex, and BET1, SNARE domain: GQ55_9G143600, GQ55_9G171300, GQ55_9G277600, GQ55_9G637000, GQ55_9G645300, GQ55_8G039700, GQ55_8G205600, GQ55_7G087800, GQ55_7G189000, GQ55_7G225500, GQ55_7G271100, GQ55_7G285100, GQ55_6G110800, GQ55_6G204900, GQ55_6G293100, GQ55_5G009000, GQ55_5G008400, GQ55_5G079200, GQ55_5G161700, GQ55_5G187900, GQ55_5G269500, GQ55_5G275900, GQ55_5G393000, GQ55_5G430800, GQ55_5G501300, GQ55_5G534700, GQ55_5G541000, GQ55_4G098500, GQ55_4G273000, GQ55_4G359000, GQ55_3G112200, GQ55_3G199800, GQ55_3G427100, GQ55_1G021900, GQ55_1G082100, GQ55_1G327800, GQ55_1G327400, GQ55_1G327900, GQ55_1G328300, GQ55_1G355200, GQ55_1G441800
SNARE complex, and BET1, SNARE domain: GQ55_9G143600, GQ55_9G171300, GQ55_9G277600, GQ55_9G637000, GQ55_9G645300, GQ55_8G039700, GQ55_8G205600, GQ55_7G189000, GQ55_7G225500, GQ55_7G271100, GQ55_7G285100, GQ55_6G110800, GQ55_6G204900, GQ55_6G293100, GQ55_5G009000, GQ55_5G008400, GQ55_5G079200, GQ55_5G161700, GQ55_5G187900, GQ55_5G269500, GQ55_5G275900, GQ55_5G430800, GQ55_5G501300, GQ55_5G541000, GQ55_4G273000, GQ55_4G359000, GQ55_3G112200, GQ55_3G199800, GQ55_3G427100, GQ55_1G021900, GQ55_1G327800, GQ55_1G327400, GQ55_1G327900, GQ55_1G328300, GQ55_1G355200, GQ55_1G441800
Intra-Golgi traffic, and Vesicle fusion with Golgi apparatus: GQ55_9G143600, GQ55_9G171300, GQ55_9G277600, GQ55_7G285100, GQ55_6G204900, GQ55_6G293100, GQ55_5G079200, GQ55_5G161700, GQ55_5G269500, GQ55_5G501300, GQ55_5G541000, GQ55_3G427100, GQ55_1G021900, GQ55_1G355200, GQ55_1G441800
Mixed, incl. Snare region anchored in the vesicle membrane C-terminus, and BET1, SNARE domain: GQ55_9G143600, GQ55_9G277600, GQ55_6G204900, GQ55_6G293100, GQ55_5G079200, GQ55_5G501300, GQ55_5G541000, GQ55_3G427100, GQ55_1G021900, GQ55_1G441800
Mixed, incl. BET1, SNARE domain, and GOSR2/Membrin/Bos1: GQ55_9G143600, GQ55_9G277600, GQ55_6G293100, GQ55_5G501300, GQ55_3G427100
SNARE complex: GQ55_9G637000, GQ55_8G039700, GQ55_8G205600, GQ55_7G225500, GQ55_7G271100, GQ55_5G008400, GQ55_5G187900, GQ55_5G275900, GQ55_5G430800, GQ55_4G273000, GQ55_4G359000, GQ55_3G112200, GQ55_3G199800, GQ55_1G327800, GQ55_1G327400, GQ55_1G327900, GQ55_1G328300
Vesicle transport v-SNARE, N-terminal, and Syntaxin: GQ55_9G637000, GQ55_8G205600, GQ55_5G008400, GQ55_5G187900, GQ55_5G275900, GQ55_4G273000, GQ55_4G359000, GQ55_3G112200, GQ55_1G327800, GQ55_1G327400
Mixed, incl. YKT6, SNARE motif, and Syntaxin-like protein: GQ55_9G637000, GQ55_5G008400, GQ55_5G275900, GQ55_4G273000, GQ55_1G327800
Mixed, incl. Vesicle transport v-SNARE, N-terminal, and SNARE domain: GQ55_8G205600, GQ55_5G187900, GQ55_4G359000, GQ55_3G112200, GQ55_1G327400
Mixed, incl. Dsl1/NZR complex, and Sec20: GQ55_9G176100, GQ55_7G164600, GQ55_7G222600, GQ55_6G267100, GQ55_5G027900, GQ55_4G362300, GQ55_3G061300, GQ55_2G202700, GQ55_2G308100, GQ55_2G481900, GQ55_1G317600, GQ55_1G388300, GQ55_1G445200
Mixed, incl. RINT-1/Tip20, and Sec20: GQ55_9G176100, GQ55_5G027900, GQ55_2G202700, GQ55_2G308100, GQ55_2G481900
Mixed, incl. Sigma factor PP2C-like phosphatases, and Alternative oxidase activity: GQ55_9G050100, GQ55_9G083600, GQ55_9G179400, GQ55_9G471100, GQ55_8G006900, GQ55_8G242100, GQ55_7G151200, GQ55_7G258800, GQ55_7G269900, GQ55_7G269800, GQ55_6G073100, GQ55_6G244100, GQ55_5G002100, GQ55_5G040100, GQ55_5G198700, GQ55_5G227600, GQ55_5G282500, GQ55_5G452400, GQ55_5G454600, GQ55_4G283400, GQ55_3G005600, GQ55_3G038800, GQ55_3G072800, GQ55_3G103100, GQ55_3G230800, GQ55_3G423300, GQ55_2G090600, GQ55_2G352500, GQ55_2G361400, GQ55_2G387800, GQ55_2G460200, GQ55_1G129800, GQ55_1G164700, GQ55_1G176000, GQ55_1G292900, GQ55_1G311100, GQ55_1G343500, GQ55_1G353700
Dsl1/NZR complex, and Sec20: GQ55_7G222600, GQ55_6G267100, GQ55_4G362300, GQ55_3G061300, GQ55_1G388300
Mixed, incl. Sigma factor PP2C-like phosphatases, and Alternative oxidase: GQ55_9G050100, GQ55_9G083600, GQ55_8G006900, GQ55_7G258800, GQ55_7G269900, GQ55_6G073100, GQ55_6G244100, GQ55_5G198700, GQ55_5G282500, GQ55_5G452400, GQ55_5G454600, GQ55_4G283400, GQ55_3G038800, GQ55_3G072800, GQ55_3G103100, GQ55_3G230800, GQ55_2G090600, GQ55_2G352500, GQ55_2G361400, GQ55_2G387800, GQ55_1G129800, GQ55_1G164700, GQ55_1G176000, GQ55_1G292900, GQ55_1G311100, GQ55_1G343500, GQ55_1G353700
Retrograde transport at the Trans-Golgi-Network, and Protein localization to Golgi apparatus: GQ55_9G010800, GQ55_9G092600, GQ55_9G204400, GQ55_9G411200, GQ55_9G441700, GQ55_9G453300, GQ55_9G557500, GQ55_8G033200, GQ55_7G068700, GQ55_7G325800, GQ55_6G212500, GQ55_6G285600, GQ55_5G050300, GQ55_5G137700, GQ55_4G052300, GQ55_3G035800, GQ55_3G173500, GQ55_3G289600, GQ55_3G426000, GQ55_2G436300, GQ55_2G438700, GQ55_1G105000, GQ55_1G197800, GQ55_1G415500
Retrograde transport at the Trans-Golgi-Network, and Protein localization to Golgi apparatus: GQ55_9G010800, GQ55_9G441700, GQ55_9G453300, GQ55_9G557500, GQ55_8G033200, GQ55_7G325800, GQ55_6G212500, GQ55_5G137700, GQ55_4G052300, GQ55_3G035800, GQ55_3G173500, GQ55_3G289600, GQ55_3G426000, GQ55_2G436300, GQ55_2G438700, GQ55_1G105000, GQ55_1G197800, GQ55_1G415500
